Organism: Sus scrofa

Inferred computationally, by protein orthology, from the curated human pathway; names of forms and residue numbers follow that pathway's proteins.

Steps in order:

Step 1. ETA is phosphorylated to PETA by CHK/ETNK
Equation: ETA + ATP => ADP + PETA
Compartment: cytosol
Enzyme or catalyst: CHK/ETNK, ethanolamine kinase activity (EC 2.7.1.82)
Where:
  ETA = ethanolaminium(1+)
  PETA = O-phosphoethanolamine
  CHK/ETNK = any of CHKA:CHKA, CHKB:CHKB, CHKA:CHKB, ETNK1, ETNK2
  CHKA:CHKA = complex of 2 CHKA
  CHKB:CHKB = complex of 2 CHKB
  CHKA:CHKB = complex of CHKB, CHKA
Evidence (PubMed): 19915674, 11044454
Leads to: step 2, step 3, step 4

Step 2. PETA is dephosphorylated to ETA by PHOSPHO1
Equation: PETA + H2O => Pi + ETA
Compartment: cytosol
Enzyme or catalyst: PHOSPHO1:Mg2+, phosphoethanolamine phosphatase activity (EC 3.1.3.75)
Where:
  PHOSPHO1:Mg2+ = complex of PHOSPHO1, Mg2+
Evidence (PubMed): 15175005
Leads to: step 1

Step 3. PETA and CTP are condensed to CDP-ETA by PCY2
Equation: PETA + CTP => PPi + CDP-ETA
Compartment: cytosol
Enzyme or catalyst: PCYT2 dimer [endoplasmic reticulum membrane], ethanolamine-phosphate cytidylyltransferase activity (EC 2.7.7.14)
Where:
  CDP-ETA = CDP-ethanolamine(1-)
  PCYT2 dimer = complex of 2 PCYT2
Evidence (PubMed): 9083101, 18583706
Leads to: step 6

Step 4. PXLP-K278-ETNPPL tetramer hydrolyses PETA
Equation: PETA + H2O => CH3CHO + NH3 + Pi
Compartment: mitochondrial matrix
Enzyme or catalyst: PXLP-K278-ETNPPL tetramer, ethanolamine-phosphate phospho-lyase activity (EC 4.2.3.2)
Where:
  CH3CHO = acetaldehyde
  PXLP-K278-ETNPPL tetramer = complex of 4 PXLP-K278-ETNPPL
  PXLP-K278-ETNPPL: with N6-pyridoxal phosphate-L-lysine at 278
Evidence (PubMed): 22241472

Step 5. PA is dephosphorylated to DAG by LPIN
Equation: H2O [cytosol] + PA [endoplasmic reticulum membrane] => Pi [cytosol] + DAG [endoplasmic reticulum membrane]
Enzyme or catalyst: LPIN [endoplasmic reticulum membrane], phosphatidate phosphatase activity (EC 3.1.3.4)
Where:
  PA = phosphatidate(2-)
  DAG = 1,2-diacyl-sn-glycerol
  LPIN = any of LPIN1:Mg2+, LPIN2:Mg2+, LPIN3:Mg2+
  LPIN1:Mg2+ = complex of Mg2+, LPIN1
  LPIN2:Mg2+ = complex of Mg2+, LPIN2
  LPIN3:Mg2+ = complex of Mg2+, LPIN3
Evidence (PubMed): 17158099, 18694939
Follows, from another pathway: 1-acyl LPA is acylated to PA by AGPAT (LPAAT); PC is hydrolyzed to PA and choline by PLD1/2
Leads to: step 6
Leads on, in another pathway, to: CDP-Cho and DAG are converted to PC by CEPT1 at the ER membrane

Step 6. CDP-ETA and DAG are converted to PE by CEPT1/EPT1
Equation: DAG [endoplasmic reticulum membrane] + CDP-ETA [cytosol] => PE [endoplasmic reticulum membrane] + CMP [cytosol]
Enzyme or catalyst: CEPT1/EPT1 [endoplasmic reticulum membrane], ethanolaminephosphotransferase activity (EC 2.7.8.1)
Where:
  PE = phosphatidylethanolamine zwitterion
  CMP = cytidine 5'-monophosphate(2-)
  CEPT1/EPT1 = any of CEPT1:Mg2+/Mn2+, EPT1:Mg2+/Mn2+
  CEPT1:Mg2+/Mn2+ = complex of CEPT1, Mg2+/Mn2+
  Mg2+/Mn2+ = any of Mg2+, Mn2+
  EPT1:Mg2+/Mn2+ = complex of SELENOI, Mg2+/Mn2+
Evidence (PubMed): 12216837, 12221122, 10191259, 17132865, 10893425
Follows, from another pathway: TAG is hydrolyzed to DAG by PNPLA2/3; 2-MAG is transacylated to DAG by PNPLA2/3
Leads on, in another pathway, to: PE is hydrolyzed to 1-acyl LPE by PLA2[2]; PE is hydrolyzed to 1-acyl LPE by PLA2[3]; PE is hydrolyzed to 2-acyl LPE by PLA2[4]; PE is converted to PS by PTDSS2; PE is methylated to PC by PEMT

Members (12): CEPT1, CHKA, CHKB, ETNK1, ETNK2, ETNPPL, LPIN1, LPIN2, LPIN3, PCYT2, PHOSPHO1, SELENOI

Pathway: Synthesis of PE
Reactome R-SSC-1483213; GO: phosphatidylethanolamine biosynthetic process (GO:0006646)

Part of: Glycerophospholipid biosynthesis

Evidence (PubMed): 12221122, 1898727, 2332429